Ribosome - Pyrodictium abyssi
KEGG pathway pabi03010
Organism: Pyrodictium abyssi (Prokaryotes > Archaea > Thermoproteota > Pyrodictium)
The steps and any description are KEGG's general ones. This genome's genes are matched to them by orthology.
Class: Genetic Information Processing > Translation

[Genes]
  rpsB (PABY_20550): 30S ribosomal protein S2 [K02967]
  PABY_08720: 30S ribosomal protein S3 [K02982]
  PABY_20610: 30S ribosomal protein S4 [K02986]
  PABY_08580: 30S ribosomal protein S5 [K02988]
  PABY_01610: 30S ribosomal protein S7 [K02992]
  PABY_08630: 30S ribosomal protein S8 [K02994]
  PABY_20560: 30S ribosomal protein S9 [K02996]
  rpsJ (PABY_01590): 30S ribosomal protein S10 [K02946]
  PABY_20600: 30S ribosomal protein S11 [K02948]
  PABY_01630: 30S ribosomal protein S12 [K02950]
  PABY_20620: 30S ribosomal protein S13 [K02952]
  PABY_08640: 30S ribosomal protein S14 [K02954]
  PABY_21950: 30S ribosomal protein S15 [K02956]
  PABY_08690: 30S ribosomal protein S17 [K02961]
  PABY_08850: 30S ribosomal protein S19 [K02965]
  PABY_21980: 30S ribosomal protein S3ae [K02984]
  PABY_08660: 30S ribosomal protein S4e [K02987]
  PABY_21840: 30S ribosomal protein S6e [K02991]
  PABY_21730: 30S ribosomal protein S8e [K02995]
  PABY_21040: hypothetical protein [K02962]
  PABY_01950: 30S ribosomal protein S19e [K02966]
  PABY_21900: hypothetical protein [K02974]
  PABY_10280: hypothetical protein [K02975]
  PABY_11510: 30S ribosomal protein S26e [K02976]
  PABY_02630: 30S ribosomal protein S27e [K02978]
  PABY_21910: hypothetical protein [K02977]
  PABY_20450: hypothetical protein [K02979]
  PABY_16590: hypothetical protein [K02983]
  PABY_01840: 50S ribosomal protein L1 [K02863]
  PABY_08860: 50S ribosomal protein L2 [K02886]
  PABY_08760: 50S ribosomal protein L3 [K02906]
  PABY_08650: 50S ribosomal protein L5 [K02931]
  PABY_08620: 50S ribosomal protein L6 [K02933]
  PABY_01830: 50S ribosomal protein L10 [K02864]
  PABY_01850: 50S ribosomal protein L11 [K02867]
  rpl12p (PABY_22280): 50S ribosomal protein P1 [K02869]
  PABY_20570: 50S ribosomal protein L13 [K02871]
  PABY_08680: 50S ribosomal protein L14 [K02874]
  PABY_08560: uL15 family ribosomal protein [K02876]
  PABY_08590: 50S ribosomal protein L18 [K02881]
  rplV (PABY_08730): 50S ribosomal protein L22 [K02890]
  PABY_08740: 50S ribosomal protein L23 [K02892]
  rplX (PABY_08670): 50S ribosomal protein L24 [K02895]
  PABY_08710: hypothetical protein [K02904]
  PABY_08570: 50S ribosomal protein L30 [K02907]
  rpl4p (PABY_08750): 50S ribosomal protein L4 [K02930]
  rpl7ae (PABY_20470): 50S ribosomal protein L7Ae [K02936]
  PABY_02760: 50S ribosomal protein L16 [K02866]
  PABY_04010: hypothetical protein [K02873]
  PABY_08500: 50S ribosomal protein L14e [K02875]
  PABY_20380: 50S ribosomal protein L15e [K02877]
  PABY_20580: 50S ribosomal protein L18e [K02883]
  PABY_08600: 50S ribosomal protein L19e [K02885]
  PABY_02830: 50S ribosomal protein L21e [K02889]
  PABY_20440: 50S ribosomal protein L24e [K02896]
  PABY_01650: 50S ribosomal protein L30e [K02908]
  PABY_01920: 50S ribosomal protein L31e [K02910]
  PABY_08610: 50S ribosomal protein L32e [K02912]
  PABY_08520: 50S ribosomal protein L34e [K02915]
  PABY_16050: 50S ribosomal protein L35ae [K02917]
  PABY_20190: 50S ribosomal protein L37ae [K02921]
  PABY_21190: hypothetical protein [K02923]
  PABY_01930: 50S ribosomal protein L39e [K02924]
  PABY_20120: 50S ribosomal protein L40e [K02927]
  PABY_02640: 50S ribosomal protein L44e [K02929]
  PABY_01900: hypothetical protein [K02944]
